A KEGG organism pathway
Organism: Pseudalkalibacillus nanhaiensis (Prokaryotes > Bacteria > Bacilli > Pseudalkalibacillus)
Genes are placed on KEGG's reference pathway by orthology. The organism may not use every step.
Only part of this genome's gene assignments is listed here.

[Reaction sequence 1 (genes listed for only part of it)]
Step 1: CO2 + D-Ribulose 1,5-bisphosphate => 3-Phospho-D-glycerate. Reaction R00024.
Step 2: 3-Phospho-D-glycerate => 3-Phospho-D-glyceroyl phosphate. Reaction R01512.
Step 3: 3-Phospho-D-glyceroyl phosphate => D-Glyceraldehyde 3-phosphate. D-Glyceraldehyde 3-phosphate + Orthophosphate + NAD+ <=> 3-Phospho-D-glyceroyl phosphate + NADH + H+ (R01061, EC 1.2.1.12). Catalysed by glyceraldehyde 3-phosphate dehydrogenase (phosphorylating): gap (V1497_16240).
Step 4: D-Glyceraldehyde 3-phosphate <=> Glycerone phosphate (R01015, EC 5.3.1.1). Catalysed by triosephosphate isomerase (TIM): tpiA (V1497_16230).
Step 5: D-Glyceraldehyde 3-phosphate + Glycerone phosphate => D-Fructose 1,6-bisphosphate. D-Fructose 1,6-bisphosphate <=> Glycerone phosphate + D-Glyceraldehyde 3-phosphate (R01068, EC 4.1.2.13). Catalysed by fructose-bisphosphate aldolase, class II: fba (V1497_17810).
Step 6: D-Fructose 1,6-bisphosphate => D-Fructose 6-phosphate. D-Fructose 1,6-bisphosphate + H2O <=> D-Fructose 6-phosphate + Orthophosphate (R00762, EC 3.1.3.11). Catalysed by fructose-1,6-bisphosphatase II: glpX (V1497_15305), glpX (V1497_17795).
Step 7: D-Fructose 6-phosphate + D-Glyceraldehyde 3-phosphate <=> D-Erythrose 4-phosphate + D-Xylulose 5-phosphate (R01067, EC 2.2.1.1). Catalysed by transketolase: tkt (V1497_08875).
Step 8: D-Erythrose 4-phosphate + Glycerone phosphate => Sedoheptulose 1,7-bisphosphate. Sedoheptulose 1,7-bisphosphate <=> Glycerone phosphate + D-Erythrose 4-phosphate (R01829, EC 4.1.2.13). Catalysed by fructose-bisphosphate aldolase, class II: fba.
Step 9: From the product of step 7: D-Erythrose 4-phosphate + D-Fructose 6-phosphate => Sedoheptulose 7-phosphate + D-Glyceraldehyde 3-phosphate. Sedoheptulose 7-phosphate + D-Glyceraldehyde 3-phosphate <=> D-Erythrose 4-phosphate + D-Fructose 6-phosphate (R08575, EC 2.2.1.2). Catalysed by transaldolase: fsa (V1497_17805).
Step 10: From the product of step 8: Sedoheptulose 1,7-bisphosphate => Sedoheptulose 7-phosphate. Reaction R01845.
Step 11: Sedoheptulose 7-phosphate + D-Glyceraldehyde 3-phosphate <=> D-Ribose 5-phosphate + D-Xylulose 5-phosphate (R01641, EC 2.2.1.1). Catalysed by transketolase: tkt.
Step 12: D-Ribose 5-phosphate <=> D-Ribulose 5-phosphate (R01056, EC 5.3.1.6). Catalysed by ribose 5-phosphate isomerase B: rpiB (V1497_17720).
Step 13: From the product of step 11: D-Xylulose 5-phosphate => D-Ribulose 5-phosphate. D-Ribulose 5-phosphate <=> D-Xylulose 5-phosphate (R01529, EC 5.1.3.1). Catalysed by ribulose-phosphate 3-epimerase: rpe (V1497_08045).
Step 14: D-Ribulose 5-phosphate => D-Ribulose 1,5-bisphosphate. Reaction R01523.

[Further reactions]
  Oxaloacetate => (S)-Malate. (S)-Malate + NAD+ <=> Oxaloacetate + NADH + H+ (R00342, EC 1.1.1.37). Catalysed by malate dehydrogenase: mdh (V1497_05680), mdh (V1497_13860).
  Oxaloacetate => Phosphoenolpyruvate. ATP + Oxaloacetate <=> ADP + Phosphoenolpyruvate + CO2 (R00341, EC 4.1.1.49). Catalysed by phosphoenolpyruvate carboxykinase (ATP): pckA (V1497_14500).

This pathway is Carbon fixation in photosynthetic organisms - Pseudalkalibacillus nanhaiensis.
KEGG pathway pnh00710
Class: Metabolism > Energy metabolism
